Phosphotransferase system (PTS) - Acinetobacter seifertii
KEGG pathway asei02060
Organism: Acinetobacter seifertii (Prokaryotes > Bacteria > other Gammaproteobacteria > Acinetobacter)
The steps and any description are KEGG's general ones. This genome's genes are matched to them by orthology.
Class: Environmental Information Processing > Membrane transport

The phosphoenolpyruvate (PEP)-dependent phosphotransferase system (PTS) is a major mechanism used by bacteria for uptake of carbohydrates, particularly hexoses, hexitols, and disaccharides, where the source of energy is from PEP. The PTS consists of two general components, enzyme I (EI) and histidine phosphocarrier protein (HPr), and of membrane-bound sugar specific permeases (enzymes II). Each enzyme II (EII) complex consists of one or two hydrophobic integral membrane domains (domains C and D) and two hydrophilic domains (domains A and B). EII complexes may exist as distinct proteins or as a single multidomain protein. The PTS catalyzes the uptake of carbohydrates and their conversion into their respective phosphoesters during transport. There are four successive phosphoryl transfers in the PTS. Initial autophosphorylation of EI, using PEP as a substrate, is followed by transfer of the phosphoryl group from EI to HPr. EIIA catalyzes the self-phosphoryl transfer from HPr after which the phosphoryl group is transferred to histidine or cysteine residues of EIIB. The sugar is transported through the membrane-bound EIIC and is phosphorylated by the appropriate sugar-specific EIIB.

Interactions and regulation (reference wiring, genes placed by orthology):
- Key: -> activation, -| inhibition, => induced expression, =| repressed expression, --- binding, -+- dissociation, ..> indirect effect, -/- lost interaction, ... state change.
- ptsP -> I8T81_07990 [fruA] (phosphorylation)
- pfkB is linked to beta-D-Fructose 1,6-bisphosphate (relation type not given)
- ptsP -> I8T81_15900 [ptsO] (phosphorylation)

Genes:
- ptsP (I8T81_08000): phosphoenolpyruvate--protein phosphotransferase [K23993; EC 2.7.3.9, 2.7.1.202]
- I8T81_07990: PTS transporter subunit EIIC [K02770; EC 2.7.1.202]
- pfkB (I8T81_07995): 1-phosphofructokinase [K00882; EC 2.7.1.56]
- ptsP (I8T81_16685): phosphoenolpyruvate--protein phosphotransferase [K08484; EC 2.7.3.9]
- I8T81_15900: HPr family phosphocarrier protein [K08485]
